L-lysine fermentation to acetate and butanoate in Roseitalea porphyridii
Subsystem of Roseitalea-porphyridii (paromita98/RECONSTRUCTION-OF-GENOME-SCALE-METABOLIC-MODEL), a genome-scale metabolic model of Roseitalea porphyridii. It holds 5 reactions and 6 genes.

reaction | equation | compartment | EC | gene rule | PMID
acetyl-CoA:phosphate acetyltransferase | Phosphate + Acetyl-CoA <-> CoA + Acetylphosphate | cytosol | 2.3.1.8 | - | -
ATP:acetate phosphotransferase | ATP + Acetate <-> ADP + Acetylphosphate | cytosol | 2.7.2.15, 2.7.2.1 | NZ_CP036532_1_2401420_2402550 | -
Acetyl-CoA:acetyl-CoA C-acetyltransferase | 2 Acetyl-CoA <-> CoA + Acetoacetyl-CoA | cytosol | 2.3.1.9 | NZ_CP036532_1_2287126_2288313 or NZ_CP036532_1_377404_378609 or NZ_CP036532_1_97785_96613 | -
Butyryl-CoA dehydrogenase (Etf complex) | 2 NADH + Crotonyl-CoA + 2 Oxidizedferredoxin -> 2 NAD + Butyryl-CoA + 2 Reducedferredoxin | cytosol | 1.3.1.109 | NZ_CP036532_1_2099813_2098671 or NZ_CP036532_1_902110_903243 | -
butanoyl-CoA:acetyl-CoA C-butanoyltransferase | Acetyl-CoA + Butyryl-CoA <-> CoA + 3-Oxohexanoyl-CoA | cytosol | 2.3.1.9, 2.3.1.16 | - | -